Ether lipid metabolism - Prunus dulcis (almond)
KEGG pathway pdul00565
Organism: Prunus dulcis (almond) (Eukaryotes > Plants > Eudicots > Rose family)
Genes are placed on KEGG's reference pathway by orthology. The organism may not use every step.
Only part of this genome's gene assignments is listed here.
Class: Metabolism > Lipid metabolism

## Reactions
* O-1-Alk-1-enyl-2-acyl-sn-glycero-3-phosphoethanolamine => 1-(1-Alkenyl)-sn-glycero-3-phosphoethanolamine. O-1-Alk-1-enyl-2-acyl-sn-glycero-3-phosphoethanolamine + H2O <=> 1-(1-Alkenyl)-sn-glycero-3-phosphoethanolamine + Carboxylate (R07379, EC 3.1.1.4). Catalysed by secretory phospholipase A2: 117613017; TAG lipase / steryl ester hydrolase / phospholipase A2 / LPA acyltransferase: 117634052.
* O-1-Alk-1-enyl-2-acyl-sn-glycero-3-phosphoethanolamine => 1-Alkenyl-2-acylglycerol. O-1-Alk-1-enyl-2-acyl-sn-glycero-3-phosphoethanolamine + H2O <=> 1-Alkenyl-2-acylglycerol + Ethanolamine phosphate (R07381, EC 3.1.4.3). Catalysed by phospholipase C: 117619423, 117620383, 117626593, 117628543, 117629562.
* O-1-Alk-1-enyl-2-acyl-sn-glycero-3-phosphoethanolamine <=> 1-Alkenyl-2-acylglycerol. O-1-Alk-1-enyl-2-acyl-sn-glycero-3-phosphoethanolamine + CMP <=> 1-Alkenyl-2-acylglycerol + CDP-ethanolamine (R07384, EC 2.7.8.1). Catalysed by ethanolaminephosphotransferase: 117633932, 117637168.
* O-1-Alk-1-enyl-2-acyl-sn-glycero-3-phosphoethanolamine => 2-Acyl-1-(1-alkenyl)-sn-glycero-3-phosphate. O-1-Alk-1-enyl-2-acyl-sn-glycero-3-phosphoethanolamine + H2O <=> 2-Acyl-1-(1-alkenyl)-sn-glycero-3-phosphate + Ethanolamine (R07385, EC 3.1.4.4). Catalysed by phospholipase D1/2: 117612824, 117614102, 117617080, 117620609, 117622275, 117626209, 117631269, 117631301, 117634447, 117634662, 117634834; phospholipase D3/4: 117622075.
* 1-Organyl-2-lyso-sn-glycero-3-phosphocholine => 2-Acetyl-1-alkyl-sn-glycero-3-phosphocholine. Acetyl-CoA + 1-Organyl-2-lyso-sn-glycero-3-phosphocholine <=> CoA + 2-Acetyl-1-alkyl-sn-glycero-3-phosphocholine (R03437, EC 2.3.1.67). Catalysed by lysophosphatidylcholine acyltransferase / lyso-PAF acetyltransferase: 117617956, 117623700; lysophospholipid acyltransferase: 117627821.
* 1-Organyl-2-lyso-sn-glycero-3-phosphocholine => 1-Radyl-2-acyl-sn-glycero-3-phosphocholine. Acyl-CoA + 1-Organyl-2-lyso-sn-glycero-3-phosphocholine <=> CoA + 1-Radyl-2-acyl-sn-glycero-3-phosphocholine (R03438, EC 2.3.1.23). Catalysed by lysophosphatidylcholine acyltransferase / lyso-PAF acetyltransferase: 117617956, 117623700.
* 1-Radyl-2-acyl-sn-glycero-3-phosphocholine => 1-Organyl-2-lyso-sn-glycero-3-phosphocholine. 1-Radyl-2-acyl-sn-glycero-3-phosphocholine + H2O <=> 1-Organyl-2-lyso-sn-glycero-3-phosphocholine + Carboxylate (R07387, EC 3.1.1.4). Catalysed by secretory phospholipase A2: 117613017; TAG lipase / steryl ester hydrolase / phospholipase A2 / LPA acyltransferase: 117634052.
* 1-Alkyl-2-acylglycerol => 1-Alkyl-2-acylglycerophosphoethanolamine. CDP-ethanolamine + 1-Alkyl-2-acylglycerol <=> CMP + 1-Alkyl-2-acylglycerophosphoethanolamine (R06364, EC 2.7.8.1). Catalysed by ethanolaminephosphotransferase: 117633932, 117637168.
